Protein biosynthesis > ribosome biogenesis > small ribosomal subunit (SSU) > SSU processome > pre-40S ribosomal subunit nuclear export > protein kinase (RIO2)
Magnolia biondii, MapMan bin assignment (PLAZA 5.0)

Identifier: 17.1.3.2.2.3
Parent bin: Protein biosynthesis > ribosome biogenesis > small ribosomal subunit (SSU) > SSU processome > pre-40S ribosomal subunit nuclear export

Genes assigned to this bin (1):
- MBI07_g30868_MAGBIO
